Pathway: Flagellar assembly - Bacillus sp. Y1
KEGG pathway bacq02040
Organism: Bacillus sp. Y1 (Prokaryotes > Bacteria > Bacilli > Bacillus)
Derived from the reference map by orthology, which does not show that the pathway is active here.
Class: Cellular Processes > Cell motility

Genes:
* DOE78_08160: flagellar hook-basal body complex protein FliE [K02408]
* DOE78_08165: flagellar M-ring protein FliF [K02409]
* DOE78_08170: flagellar motor switch protein FliG [K02410]
* fliH (DOE78_08175): flagellar assembly protein FliH [K02411]
* DOE78_08180: flagellar protein export ATPase FliI [K02412; EC 7.4.2.8]
* fliJ (DOE78_08185): flagellar export protein FliJ [K02413]
* DOE78_08195: hypothetical protein [K02414]
* DOE78_08220: flagellar basal body-associated protein FliL [K02415]
* DOE78_08225: flagellar motor switch protein FliM [K02416]
* DOE78_08230: flagellar motor switch phosphatase FliY [K02417]
* DOE78_08240: flagellar biosynthesis protein FliZ [K02418]
* fliP (DOE78_08245): flagellar biosynthetic protein FliP [K02419]
* fliQ (DOE78_08250): flagellar biosynthetic protein FliQ [K02420]
* DOE78_08255: flagellar type III secretion system protein FliR [K02421]
* flhA (DOE78_08265): flagellar biosynthesis protein FlhA [K02400]
* flhB (DOE78_08260): flagellar biosynthesis protein FlhB [K02401]
* DOE78_08150: flagellar basal body rod protein FlgB [K02387]
* flgC (DOE78_08155): flagellar basal body rod protein FlgC [K02388]
* DOE78_08200: flagellar hook assembly protein FlgD [K02389]
* DOE78_08210: flagellar hook protein [K02390]
* DOE78_23535: flagellar biosynthesis protein FlgC [K02391]
* DOE78_23530: flagellar biosynthesis protein FlgG [K02392]
* DOE78_22920: flagellar hook-associated protein FlgK [K02396]
* DOE78_22915: flagellar hook-associated protein FlgL [K02397]
* DOE78_22895: flagellin [K02406]
* DOE78_22880: flagellar hook protein [K02407]
* DOE78_22875: flagellar protein FliS [K02422]
* DOE78_22870: flagellar protein FliT [K02423]
* DOE78_03395: flagellar motor protein MotA [K02556]
* DOE78_19195: motility protein A [K02556]
* DOE78_03400: flagellar motor protein MotB [K02557]
* DOE78_19190: flagellar motor protein MotB [K02557]
* flgM (DOE78_22930): flagellar biosynthesis anti-sigma factor FlgM [K02398]
* DOE78_03100: amino acid ABC transporter substrate-binding protein [K02424]
* DOE78_17345: RNA polymerase sigma factor RpoD [K03086]
* rpoN (DOE78_22105): RNA polymerase sigma-54 factor [K03092]
* DOE78_08305: FliA/WhiG family RNA polymerase sigma factor [K02405]
